MapMan bin: Nutrient uptake > metal homeostasis > iron > regulation > bHLH-IVa-class iron homeostasis regulator
Species: Lonicera japonica
Database: MapMan bin assignment (PLAZA 5.0)
Identifier: 25.4.2.1.7
Parent bin: Nutrient uptake > metal homeostasis > iron > regulation

Genes assigned to this bin (8):
Lj2A426T40, Lj4A173G11, Lj4A172T20, Lj9A341T45, Lj4A171T48, Lj4A171T49, Lj5P224T39, Lj4A172T19
